Organism: Amycolatopsis xylanica. Proteins placed by automatic annotation (unreviewed entries).

Sub-pathway: N-formimidoyl-L-glutamate from L-histidine
Step 1 of 3: histidine ammonia-lyase (EC 4.3.1.3). Genes: SAMN05421504_108336 (A0A1H3PPS8)
  L-histidine = trans-urocanate + NH4(+) [RHEA:21232]
Step 2 of 3: urocanate hydratase (EC 4.2.1.49). Genes: hutU (SAMN05421504_108335, A0A1H3PPJ1)
  4-imidazolone-5-propanoate = trans-urocanate + H2O [RHEA:13101]
Step 3 of 3: imidazolonepropionase (EC 3.5.2.7). Genes: hutI (SAMN05421504_108332, A0A1H3PNT4)
  4-imidazolone-5-propanoate + H2O = N-formimidoyl-L-glutamate [RHEA:23660]

Pathway: L-histidine degradation into L-glutamate (amino-acid degradation) in Amycolatopsis xylanica.
